One subsystem of EMBL GEMs Sinomonas atrocyanea KCTC 3377, a genome-scale metabolic model of Sinomonas atrocyanea KCTC 3377: 20 reactions and 19 genes.
The model file names no subsystems; reactions are grouped by the subsystem or pathway that their identifiers have in BiGG, VMH, KEGG or MetaCyc, so a group may be only a fragment of its pathway.

reaction | equation | compartment | EC | gene rule | PMID
Adenylosuccinate synthase | L-Aspartate + GTP + IMP -> N6-(1,2-Dicarboxyethyl)-AMP + GDP + 2 H+ + Phosphate | cytosol | 6.3.4.4 | WP_066494870.1 | -
Adenylsuccinate lyase | N6-(1,2-Dicarboxyethyl)-AMP <-> AMP + Fumarate | cytosol | 4.3.2.2 | WP_084249820.1 | -
Adenylosuccinate lyase | (S)-2-[5-Amino-1-(5-phospho-D-ribosyl)imidazole-4-carboxamido]succinate <-> 5-Amino-1-(5-Phospho-D-ribosyl)imidazole-4-carboxamide + Fumarate | cytosol | 4.3.2.2 | WP_084249820.1 | -
Phosphoribosylaminoimidazolecarboxamide formyltransferase | 10-Formyltetrahydrofolate + 5-Amino-1-(5-Phospho-D-ribosyl)imidazole-4-carboxamide <-> 5-Formamido-1-(5-phospho-D-ribosyl)imidazole-4-carboxamide + 5,6,7,8-Tetrahydrofolate | cytosol | 2.1.2.3 | WP_066496801.1 | -
IMP cyclohydrolase | H2O + IMP <-> 5-Formamido-1-(5-phospho-D-ribosyl)imidazole-4-carboxamide | cytosol | 3.5.4.10 | WP_066496801.1 | -
Phosphoribosylglycinamide formyltransferase | 10-Formyltetrahydrofolate + N1-(5-Phospho-D-ribosyl)glycinamide <-> N2-Formyl-N1-(5-phospho-D-ribosyl)glycinamide + H+ + 5,6,7,8-Tetrahydrofolate | cytosol | 2.1.2.2 | WP_066496794.1 | -
Phosphoribosylformylglycinamidine synthase | ATP + N2-Formyl-N1-(5-phospho-D-ribosyl)glycinamide + L-Glutamine + H2O -> ADP + 2-(Formamido)-N1-(5-phospho-D-ribosyl)acetamidine + L-Glutamate + H+ + Phosphate | cytosol | 6.3.5.3 | WP_066494916.1 and WP_066501885.1 | -
Aspartate carbamoyltransferase | L-Aspartate + Carbamoyl phosphate -> N-Carbamoyl-L-aspartate + H+ + Phosphate | cytosol | 2.1.3.2 | WP_066497915.1 | -
Dihydroorotase | (S)-Dihydroorotate + H2O <-> N-Carbamoyl-L-aspartate + H+ | cytosol | 3.5.2.3 | WP_066497913.1 | -
CTP synthase (glutamine) | ATP + L-Glutamine + H2O + UTP -> ADP + CTP + L-Glutamate + 2 H+ + Phosphate | cytosol | 6.3.4.2 | WP_066497342.1 | -
Dihydoorotic acid dehydrogenase (quinone8) | (S)-Dihydroorotate + Ubiquinone-8 -> Orotate + Ubiquinol-8 | cytosol | - | WP_066497824.1 | -
Orotate phosphoribosyltransferase | Orotidine 5'-phosphate + Diphosphate <-> Orotate + 5-Phospho-alpha-D-ribose 1-diphosphate | cytosol | 2.4.2.10 | WP_066494760.1 | -
Glutamine phosphoribosyldiphosphate amidotransferase | L-Glutamine + H2O + 5-Phospho-alpha-D-ribose 1-diphosphate -> L-Glutamate + Diphosphate + 5-Phospho-beta-D-ribosylamine | cytosol | 2.4.2.14 | WP_066497287.1 or WP_066500220.1 | -
Phosphoribosylglycinamide synthase | ATP + Glycine + 5-Phospho-beta-D-ribosylamine <-> ADP + N1-(5-Phospho-D-ribosyl)glycinamide + H+ + Phosphate | cytosol | 6.3.4.13 | WP_066500170.1 | -
Dihydroorotic acid (menaquinone-8) | (S)-Dihydroorotate + Menaquinone 8 -> Menaquinol 8 + Orotate | cytosol | - | WP_066497824.1 | -
IMP dehydrogenase | H2O + IMP + NAD+ -> H+ + NADH + Xanthosine 5'-phosphate | cytosol | 1.1.1.205 | WP_066499124.1 | -
GMP synthase | ATP + Ammonium + Xanthosine 5'-phosphate -> AMP + GMP + 2 H+ + Diphosphate | cytosol | 6.3.5.2 | WP_066502966.1 | -
GMP synthase | ATP + L-Glutamine + H2O + Xanthosine 5'-phosphate -> AMP + L-Glutamate + GMP + 2 H+ + Diphosphate | cytosol | 6.3.5.2 | WP_066499114.1 or WP_066502966.1 | -
Orotidine-5'-phosphate decarboxylase | H+ + Orotidine 5'-phosphate -> CO2 + UMP | cytosol | 4.1.1.23 | WP_066497906.1 | -
Phosphoribosylaminoimidazolesuccinocarboxamide synthase | 5-amino-1-(5-phospho-D-ribosyl)imidazole-4-carboxylate + L-Aspartate + ATP -> (S)-2-[5-Amino-1-(5-phospho-D-ribosyl)imidazole-4-carboxamido]succinate + ADP + H+ + Phosphate | cytosol | 6.3.2.6 | WP_066500168.1 | -

Subsystem: Purine and Pyrimidine Biosynthesis